Organism: Candidatus Kinetoplastidibacterium desouzai TCC079E. Proteins placed by automatic annotation (unreviewed entries).

Sub-pathway: phosphatidylglycerol from CDP-diacylglycerol
Step 2 of 2: phosphatidylglycerophosphatase (EC 3.1.3.27). Genes: CDSE_0520 (M1LM84)
  a 1,2-diacyl-sn-glycero-3-phospho-(1'-sn-glycero-3'-phosphate) + H2O = a 1,2-diacyl-sn-glycero-3-phospho-(1'-sn-glycerol) + phosphate [RHEA:33751]

Pathway: phosphatidylglycerol biosynthesis (phospholipid metabolism) in Candidatus Kinetoplastidibacterium desouzai TCC079E.
